MapMan bin: RNA processing > RNA surveillance > exosome complex > EXO9 core complex > component RRP41
Species: Vaccinium macrocarpon
Database: MapMan bin assignment (PLAZA 5.0)
Identifier: 16.4.1.1.2
Parent bin: RNA processing > RNA surveillance > exosome complex > EXO9 core complex

Genes assigned to this bin (2):
- vmacro12382
- vmacro13201
